# Oocyte meiosis - Gavia stellata (red-throated loon)
KEGG pathway gste04114
Organism: Gavia stellata (red-throated loon) (Eukaryotes > Animals > Birds > other Neoaves)
Genes are placed on KEGG's reference pathway by orthology. The organism may not use every step.
Only part of this genome's gene assignments is listed here.
Class: Cellular Processes > Cell growth and death

During meiosis, a single round of DNA replication is followed by two rounds of chromosome segregation, called meiosis I and meiosis II. At meiosis I, homologous chromosomes recombine and then segregate to opposite poles, while the sister chromatids segregate from each other at meoisis II. In vertebrates, immature oocytes are arrested at the PI (prophase of meiosis I). The resumption of meiosis is stimulated by progesterone, which carries the oocyte through two consecutive M-phases (MI and MII) to a second arrest at MII. The key activity driving meiotic progression is the MPF (maturation-promoting factor), a heterodimer of CDC2 (cell division cycle 2 kinase) and cyclin B. In PI-arrested oocytes, MPF is initially inactive and is activated by the dual-specificity CDC25C phosphatase as the result of new synthesis of Mos induced by progesterone. MPF activation mediates the transition from the PI arrest to MI. The subsequent decrease in MPF levels, required to exit from MI into interkinesis, is induced by a negative feedback loop, where CDC2 brings about the activation of the APC (anaphase-promoting complex), which mediates destruction of cyclin B. Re-activation of MPF for MII requires re-accumulation of high levels of cyclin B as well as the inactivation of the APC by newly synthesized Emi2 and other components of the CSF (cytostatic factor), such as cyclin E or high levels of Mos. CSF antagonizes the ubiquitin ligase activity of the APC, preventing cyclin B destruction and meiotic exit until fertilization occurs. Fertilization triggers a transient increase in cytosolic free Ca2+, which leads to CSF inactivation and cyclin B destruction through the APC. Then eggs are released from MII into the first embryonic cell cycle.

## Interactions and regulation (reference wiring, genes placed by orthology)
  INS activates IGF1R.
  IGF1/104256042 [IGF1] activates IGF1R.
  Progesterone is linked to AURKA (relation type not given).
  AURKA activates CPEB4/CPEB3/CPEB1 by phosphorylation.
  PLK1 activates CPEB4/CPEB3/CPEB1 by phosphorylation.
  MOS activates MAP2K1 by phosphorylation.
  MAP2K1 activates MAPK1 by phosphorylation.
  MAPK1 activates RPS6KA6 group (RPS6KA6, RPS6KA3, RPS6KA2, RPS6KA1) by phosphorylation.
  RPS6KA6 group activates BUB1 by phosphorylation.
  BUB1 activates MAD2L1/MAD1L1/MAD2L2.
  BUB1 acts indirectly on SGO1.
  MAD2L1/MAD1L1/MAD2L2 inhibits ANAPC2 group (ANAPC2, CDC27, ANAPC4, ANAPC5, CDC16, ANAPC7, CDC23, ANAPC10, ANAPC13, ANAPC16) by phosphorylation.
  SGO1 binds the complex of PPP2R5A group (PPP2R5A, PPP2R5C, PPP2R5D, PPP2R5E) + PPP2CA/PPP2CB.
  CALML4/CALM2/CALM1 activates PPP3CB group (PPP3CB, PPP3CA, PPP3CC, PPP3R1) and CAMK2G/CAMK2D.
  PPP3CB group activates the complex of ANAPC2 group + CDC20 by dephosphorylation.
  The complex of ANAPC2 group + CDC20 inhibits PTTG1 and CCNB1 by ubiquitination.
  CAMK2G/CAMK2D inhibits FBXO43 by phosphorylation.
  FBXO43 inhibits CDC20.
  The complex of CUL1/SKP1 + BTRC/FBXW11 inhibits FBXO5.
  FBXO5 inhibits CDC20.
  The complex of CUL1/SKP1 + BTRC/FBXW11 inhibits FBXO43.
  CCNE2/CCNE1 inhibits ANAPC2 group by phosphorylation.
  PPP2CA/PPP2CB activates FBXO43 by dephosphorylation.
  PLK1 inhibits FBXO43 by phosphorylation.
  The complex of CUL1/SKP1 + BTRC/FBXW11 inhibits FBXO43.
  The complex of ANAPC2 group + CDC20 inhibits CCNB2 by ubiquitination.
  The complex of CDK1 + CCNB2 activates SLK and CPEB4/CPEB3/CPEB1 by phosphorylation.
  SLK activates PLK1 by phosphorylation.
  The complex of ANAPC2 group + CDC20 inhibits CCNB2 and PTTG1 by ubiquitination.
  The complex of CCNB1 + CDK1 inhibits FBXO43 by phosphorylation.

## Genes
  CDK1 (104255691): cyclin-dependent kinase 1 isoform X1 [K02087; EC 2.7.11.22, 2.7.11.23]
  BUB1 (104258777): mitotic checkpoint serine/threonine-protein kinase BUB1 [K02178; EC 2.7.11.1]
  CALML4 (104250866): calmodulin-like protein 4 [K02183]
  CALM2 (104252770): calmodulin [K02183]
  CALM1 (104264423): LOW QUALITY PROTEIN: calmodulin-A-like [K02183]
  MAD2L1 (104264939): LOW QUALITY PROTEIN: mitotic spindle assembly checkpoint protein MAD2A [K02537]
  CPEB4 (104258350): cytoplasmic polyadenylation element-binding protein [K02602]
  CPEB3 (104259535): cytoplasmic polyadenylation element-binding protein [K02602]
  CPEB1 (104263973): cytoplasmic polyadenylation element-binding protein [K02602]
  SKP1 (104259570): S-phase kinase-associated protein 1 [K03094]
  CUL1 (104254100): cullin 1 [K03347]
  ANAPC2 (104250854): anaphase-promoting complex subunit 2 [K03349]
  CDC27 (104259740): LOW QUALITY PROTEIN: cell division cycle protein 27 homolog [K03350]
  ANAPC4 (104257474): anaphase-promoting complex subunit 4 [K03351]
  ANAPC5 (104261412): anaphase-promoting complex subunit 5 [K03352]
  CDC16 (104257449): cell division cycle protein 16 homolog [K03353]
  ANAPC7 (104261072): LOW QUALITY PROTEIN: anaphase-promoting complex subunit 7 [K03354]
  CDC23 (104251153): cell division cycle protein 23 homolog [K03355]
  ANAPC10 (104258612): anaphase-promoting complex subunit 10 [K03357]
  BTRC (104255363): F-box/WD repeat-containing protein 1A [K03362]
  FBXW11 (104261016): F-box/WD repeat-containing protein 11 [K03362]
  CDC20 (104262852): cell division cycle protein 20 homolog [K03363]
  PRKACB (104252377): cAMP-dependent protein kinase catalytic subunit beta isoform X1 [K04345; EC 2.7.11.11]
  PPP3CB (104258085): serine/threonine-protein phosphatase 2B catalytic subunit beta isoform isoform X1 [K04348; EC 3.1.3.16]
  PPP3CA (104262516): serine/threonine-protein phosphatase 2B catalytic subunit alpha isoform [K04348; EC 3.1.3.16]
  PPP3CC (104264770): LOW QUALITY PROTEIN: serine/threonine-protein phosphatase 2B catalytic subunit gamma isoform [K04348; EC 3.1.3.16]
  MOS (104255421): proto-oncogene serine/threonine-protein kinase mos [K04367; EC 2.7.11.1]
  MAP2K1 (104257768): dual specificity mitogen-activated protein kinase kinase 1 [K04368; EC 2.7.12.2]
  MAPK1 (104265038): mitogen-activated protein kinase 1 [K04371; EC 2.7.11.24]
  RPS6KA6 (104256115): ribosomal protein S6 kinase alpha-6 [K04373; EC 2.7.11.1]
  RPS6KA3 (104256619): ribosomal protein S6 kinase alpha-3 [K04373; EC 2.7.11.1]
  RPS6KA2 (104259127): ribosomal protein S6 kinase alpha-2 [K04373; EC 2.7.11.1]
  RPS6KA1 (104261126): LOW QUALITY PROTEIN: ribosomal protein S6 kinase alpha-1 [K04373; EC 2.7.11.1]
  PPP2CA (104251996): serine/threonine-protein phosphatase 2A catalytic subunit alpha isoform [K04382; EC 3.1.3.16]
  PPP2CB (104252625): serine/threonine-protein phosphatase 2A catalytic subunit beta isoform-like [K04382; EC 3.1.3.16]
  MAPK11 (104250287): mitogen-activated protein kinase 11 [K04441; EC 2.7.11.24]
  MAPK14 (104251557): mitogen-activated protein kinase 14 [K04441; EC 2.7.11.24]
  MAPK13 (104251718): mitogen-activated protein kinase 13 [K04441; EC 2.7.11.24]
  MAPK12 (104254581): mitogen-activated protein kinase 12 [K04441; EC 2.7.11.24]
  CAMK2G (104256263): calcium/calmodulin-dependent protein kinase type II subunit gamma-like [K04515; EC 2.7.11.17]
  CAMK2D (104257062): calcium/calmodulin-dependent protein kinase type II subunit delta [K04515; EC 2.7.11.17]
  INS (104256001): insulin [K04526]
  ITPR1 (104253546): inositol 1,4,5-trisphosphate receptor type 1 [K04958]
  ITPR2 (104257964): inositol 1,4,5-trisphosphate receptor type 2 [K04959]
  ITPR3 (104263844): inositol 1,4,5-trisphosphate receptor type 3 [K04960]
  IGF1R (104263004): insulin-like growth factor 1 receptor [K05087; EC 2.7.10.1]
  104256042: insulin-like growth factor I [K05459]
  IGF1 (104258565): LOW QUALITY PROTEIN: insulin-like growth factor I [K05459]
  CCNB1 (104250765): G2/mitotic-specific cyclin-B1 [K05868]
  PPP3R1 (104252255): calcineurin subunit B type 1 [K06268]
  PPP1CC (104255077): serine/threonine-protein phosphatase PP1 catalytic subunit [K06269; EC 3.1.3.16]
  PPP1CB (104263830): serine/threonine-protein phosphatase PP1 catalytic subunit [K06269; EC 3.1.3.16]
  CCNE2 (104258570): G1/S-specific cyclin-E2 [K06626]
  CCNE1 (104260926): G1/S-specific cyclin-E1 [K06626]
  YWHAE (104259722): 14-3-3 protein epsilon isoform X1 [K06630]
  PLK1 (104261456): serine/threonine-protein kinase PLK1 [K06631; EC 2.7.11.21]
  PTTG1 (104250237): securin-like [K06635]
  SMC1B (104250659): structural maintenance of chromosomes protein 1B [K06636]
  SMC3 (104261657): structural maintenance of chromosomes protein 3 [K06669]
  MAD1L1 (104261682): mitotic spindle assembly checkpoint protein MAD1 [K06679]
  ADCY1 (104257710): adenylate cyclase 1 [K08041; EC 4.6.1.1]
  ADCY5 (104253444): adenylate cyclase 5 [K08045; EC 4.6.1.1]
  ADCY7 (104256338): adenylate cyclase 7 [K08047; EC 4.6.1.1]
  ADCY8 (104259822): adenylate cyclase 8 [K08048; EC 4.6.1.1]
  ADCY9 (104254777): adenylate cyclase 9 [K08049; EC 4.6.1.1]
  SPDYA (104254934): speedy [K08694]
  SLK (104254625): STE20-like serine/threonine-protein kinase [K08836; EC 2.7.11.1]
  FBXO5 (104252150): F-box only protein 5 [K10292]
  FBXO43 (104256806): F-box only protein 43 [K10318]
  AURKA (104251451): LOW QUALITY PROTEIN: aurora kinase A [K11481; EC 2.7.11.1]
  SGO1 (104264700): shugoshin-like 1 [K11580]
  PPP2R5A (104250816): serine/threonine-protein phosphatase 2A 56 kDa regulatory subunit alpha isoform [K11584]
  PPP2R5C (104251340): serine/threonine-protein phosphatase 2A 56 kDa regulatory subunit gamma isoform [K11584]
  PPP2R5D (104254260): serine/threonine-protein phosphatase 2A 56 kDa regulatory subunit delta isoform isoform X1 [K11584]
  PPP2R5E (104256202): serine/threonine-protein phosphatase 2A 56 kDa regulatory subunit epsilon isoform [K11584]
  ANAPC13 (104254116): anaphase-promoting complex subunit 13 [K12456]
  MAD2L2 (104251858): mitotic spindle assembly checkpoint protein MAD2B [K13728]
  YWHAB (104252271): 14-3-3 protein beta/alpha [K16197]
  YWHAQ (104252492): 14-3-3 protein theta [K16197]
  YWHAZ (104255382): 14-3-3 protein zeta [K16197]
  YWHAG (104258705): 14-3-3 protein gamma [K16198]
  YWHAH (104262816): 14-3-3 protein eta [K16198]
  CCNB2 (104250869): G2/mitotic-specific cyclin-B2 [K21770]
  ANAPC16 (104252519): anaphase-promoting complex subunit 16 isoform X1 [K25229]
